RNA processing > pre-mRNA splicing > U2-type-intron-specific major spliceosome > U2 small nuclear ribonucleoprotein particle (snRNP) > splicing factor 3B complex > component SF3B6
Solanum tuberosum, MapMan bin assignment (PLAZA 5.0)

Identifier: 16.2.1.2.4.6
Parent bin: RNA processing > pre-mRNA splicing > U2-type-intron-specific major spliceosome > U2 small nuclear ribonucleoprotein particle (snRNP) > splicing factor 3B complex

Genes assigned to this bin (1):
- LOC102581420 (splicing factor 3B subunit 6-like protein)
